Organism: Paramicrosporidium saccamoebae. Proteins placed by automatic annotation (unreviewed entries).

Sub-pathway: (R)-lactate from methylglyoxal
Step 2 of 2: hydroxyacylglutathione hydrolase (EC 3.1.2.6). Genes: PSACC_03359 (A0A2H9TGD7)
  an S-(2-hydroxyacyl)glutathione + H2O = a 2-hydroxy carboxylate + glutathione + H(+) [RHEA:21864]

Pathway: methylglyoxal degradation (secondary metabolite metabolism) in Paramicrosporidium saccamoebae.
